One subsystem of EMBL GEMs Frateuria aurantia DSM 6220, a genome-scale metabolic model of Frateuria aurantia DSM 6220: 3 reactions and 1 gene.
The model file names no subsystems; reactions are grouped by the subsystem or pathway that their identifiers have in BiGG, VMH, KEGG or MetaCyc, so a group may be only a fragment of its pathway.

1. Quinon:iron(III) oxidoreductase
   2 Fe3+ [extracellular space] + Ubiquinol [cytosol] => 2 Fe2+ [extracellular space] + 2 H+ [extracellular space] + Ubiquinone [cytosol]

2. Ferredoxin NADH linked hydrogenase
   3 H+ + NADH + Ferredoxin (reduced form 4:2) => 2 H2 + NAD+ + Ferredoxin (oxidized form 4:2)  (cytosol)

3. NADH dehydrogenase
   3 H+ [cytosol] + NADH [cytosol] + Ubiquinone [cytosol] => NAD+ [cytosol] + 2 H+ [extracellular space] + Ubiquinol [cytosol]
   Genes: WP_014402847.1

Subsystem: Energy Metabolism